Organism: Galdieria sulphuraria
Source: MapMan bin assignment (Mercator4 X4, Ensembl Plants 39)

Type-II (2):
- Gasu_20690 (NADH dehydrogenase)
- Gasu_41870 (NADH dehydrogenase)

Oxidase (2):
Gasu_23240, Gasu_36260

MapMan bin: Cellular respiration > oxidative phosphorylation > alternative NAD(P)H dehydrogenase activities
Identifier: 2.4.2
Parent bin: Cellular respiration > oxidative phosphorylation
Child terms with annotated genes: Cellular respiration > oxidative phosphorylation > alternative NAD(P)H dehydrogenase activities > type-II NAD(P)H dehydrogenase activities (2); Cellular respiration > oxidative phosphorylation > alternative NAD(P)H dehydrogenase activities > alternative oxidase (2)
